L-methionine biosynthesis via salvage pathway in Colletotrichum orchidophilum

Class: Amino-acid biosynthesis. Proteins placed by automatic annotation (unreviewed entries).

Sub-pathway: L-methionine from S-methyl-5-thio-alpha-D-ribose 1-phosphate
Step 1 of 6: S-methyl-5-thioribose-1-phosphate isomerase (EC 5.3.1.23). Genes: MRI1 (CORC01_11406, A0A1G4AVZ4)
  5-(methylsulfanyl)-alpha-D-ribose 1-phosphate = 5-(methylsulfanyl)-D-ribulose 1-phosphate [RHEA:19989]
Step 2 of 6: methylthioribulose 1-phosphate dehydratase (EC 4.2.1.109). Genes: MDE1 (CORC01_05809, A0A1G4BC10)
  5-(methylsulfanyl)-D-ribulose 1-phosphate = 5-methylsulfanyl-2,3-dioxopentyl phosphate + H2O [RHEA:15549]
Step 3 of 6: acireductone synthase (EC 3.1.3.77). Genes: UTR4 (CORC01_13652, A0A1G4APC5)
  5-methylsulfanyl-2,3-dioxopentyl phosphate + H2O = 1,2-dihydroxy-5-(methylsulfanyl)pent-1-en-3-one + phosphate [RHEA:21700]
Step 5 of 6: acireductone dioxygenase (Fe(2+)-requiring) (EC 1.13.11.54); acireductone dioxygenase (Ni(2+)-requiring) (EC 1.13.11.53). Genes: ADI1 (CORC01_04083, A0A1G4BGN3)
  1,2-dihydroxy-5-(methylsulfanyl)pent-1-en-3-one + O2 = 4-methylsulfanyl-2-oxobutanoate + formate + 2 H(+) [RHEA:24504]
  1,2-dihydroxy-5-(methylsulfanyl)pent-1-en-3-one + O2 = 3-(methylsulfanyl)propanoate + CO + formate + 2 H(+) [RHEA:14161]
